Organism: Salvia bowleyana
Source: MapMan bin assignment (PLAZA 5.0)

Subgroup 1 (22):
SalBow3G1138, SalBow2G3164, SalBow8G4400, SalBow3G0267, SalBow1G0321, SalBow4G2442, SalBow6G4543, SalBow3G3799, SalBow2G0137, SalBow6G2252, SalBow4G3180, SalBow7G0213, SalBow6G2883, SalBow5G2755, SalBow1G7663, SalBow1G4409, SalBow6G0444, SalBow6G0244, SalBow5G5380, SalBow6G7235, SalBow8G5488, SalBow8G2883

RUB (9):
SalBow8G4837 SalBow6G0151 SalBow6G5232 SalBow3G3192 SalBow5G0141 SalBow4G1531 SalBow8G0719 SalBow8G2733 SalBow7G0213

UFM (1):
SalBow8G5300

MapMan bin: Protein homeostasis > ubiquitin-proteasome system > ubiquitin-fold protein deconjugation
Identifier: 19.2.3
Parent bin: Protein homeostasis > ubiquitin-proteasome system
Child terms with annotated genes: Protein homeostasis > ubiquitin-proteasome system > ubiquitin-fold protein deconjugation > ubiquitin deconjugation (22); Protein homeostasis > ubiquitin-proteasome system > ubiquitin-fold protein deconjugation > RUB deconjugation (9); Protein homeostasis > ubiquitin-proteasome system > ubiquitin-fold protein deconjugation > UFM deconjugation (1)
